Pathway: Proteasome - Janibacter indicus
KEGG pathway jte03050
Organism: Janibacter indicus (Prokaryotes > Bacteria > Actinomycetota > Janibacter)
The steps and any description are KEGG's general ones. This genome's genes are matched to them by orthology.
Class: Genetic Information Processing > Folding, sorting and degradation

Genes:
* ASJ30_07915: proteasome ATPase [K13527]
* ASJ30_07875: proteasome subunit alpha [K03432; EC 3.4.25.1]
* ASJ30_07880: proteasome subunit beta [K03433; EC 3.4.25.1]
